One subsystem of EMBL GEMs Rugamonas rubra ATCC 43154, a genome-scale metabolic model of Rugamonas rubra ATCC 43154: 4 reactions and 5 genes.
The model file names no subsystems; reactions are grouped by the subsystem or pathway that their identifiers have in BiGG, VMH, KEGG or MetaCyc, so a group may be only a fragment of its pathway.

1. Adenosine 5'-phosphosulfate reductase;, EC 1.8.4.10
   Adenosine 5'-phosphosulfate + Reduced thioredoxin → AMP + 2 H+ + Sulfite + Oxidized thioredoxin  (cytosol)
   Genes: WP_093386570.1

2. Sulfite reductase (NADPH2), EC 1.8.1.2
   5 H+ + 3 NADPH + Sulfite → 3 H2O + Hydrogen sulfide + 3 NADP+  (cytosol)
   Genes: WP_093386575.1 and WP_093387734.1

3. FMNH2 dependent monooxygenase
   Reduced FMN + O2 + Taurine → Aminoacetaldehyde + FMN + H+ + H2O + Sulfite  (cytosol)

4. Aminoacetaldehyde oxidation
   Aminoacetaldehyde + H2O + NAD+ → Glycine + 2 H+ + NADH  (cytosol)
   Genes: WP_093389505.1 or WP_093391129.1

Genes: WP_093389505.1, WP_093391129.1, WP_093386570.1, WP_093386575.1, WP_093387734.1

Subsystem: Sulfur metabolism